Toll-like receptor signaling pathway - Thermothielavioides terrestris
KEGG pathway ttt04620
Organism: Thermothielavioides terrestris (Eukaryotes > Fungi > Ascomycetes > Sordariomycetes)
Projected from a reference pathway through KEGG orthologs, so not all of it need apply to this organism.
Class: Organismal Systems > Immune system

Genes:
THITE_2111869: hypothetical protein [K04392]
THITE_2049821: hypothetical protein [K04371; EC 2.7.11.24]
THITE_2082381: hypothetical protein [K04441; EC 2.7.11.24]
